Organism: Rosa multiflora
Source: RmultifloraCyc enzyme list, placed on PMN pathways by enzyme name (computationally predicted pathway/genome database)

Steps:
1. 1,2-dihydroxy-5-(methylsulfanyl)pent-1-en-3-one + dioxygen => H+ + 3-(methylsulfanyl)propanoate + formate + carbon monoxide (EC 1.13.11.53)
   enzyme: 1,2-dihydroxy-5-(methylthio)pent-1-en-3-one:oxygen oxidoreductase (formate- and CO-forming), encoded by RMU_SC0005661.1_G000003, RMU_SC0006621.1_G000003, RMU_SC0006621.1_G000005, RMU_SC0003953.1_G000020, RMU_SC0003953.1_G000022, RMU_SC0003953.1_G000032

Genes (6): RMU_SC0005661.1_G000003, RMU_SC0006621.1_G000003, RMU_SC0006621.1_G000005, RMU_SC0003953.1_G000020, RMU_SC0003953.1_G000022, RMU_SC0003953.1_G000032

The pathway described above is: 3-methylthiopropanoate biosynthesis

Identifier: PWY-5389
Synonyms: methylthiopropionate biosynthesis
Pathway class: Sulfur-Containing Secondary Compound Biosynthesis
Evidence in the reference record: computational

Summary (from the reference record of this pathway):
General Background 3-Methylthiopropionate is produced by several routes: (i) catabolism of methionine [PMID 479166], (ii) demethylation of dimethylsulfoniopropionate in bacteria [PMID 8899985] or (iii) a shunt route of the methylthiopropionate biosynthesis. In the latter route, represented here, 1,2-dihydroxy-3-keto-5-methylthiopentene is oxidized to formate and 3-methylthioproprionate. The purpose of this shunt route, also known as the off-pathway reaction of methionine salvage, is yet unknown; it has been postulated that it might provide a mechanism for regulating methionine levels in vivo [PMID 11371200]. This Pathway in Plants: In plants, the production of 3-methylthiopropionate remains uncertain. Indeed, this compound is cytotoxic to plant cells and has been reported in leaves of cassava infected by Xanthomonas campestris as a blight-inducing toxin. and is produced by phytopathogens and by soil-organisms for which it is described as an antimicrobial substance that also affects the growth of plant seedlings [PMID 12715879]. Key Notes on the plant Enzymes: The enzyme responsible for the formation of 3-S-methylmercaptopropionate is acireductone dioxygenase. This enzyme has been found in a number of species and has been shown to be involved in the catalysis of two reactions: the Fe2+-dependent conversion of 1,2-dihydroxy-5-(methylthio)pent-1-en-3-one into 2-oxo-4-methylthiobutanoate (EC 1.13.11.53) and the Ni2+-dependent conversion of the same substrate into 3-S-methylmercaptopropionate (EC 1.13.11.54) [PMID 16989860]. This enzyme has been characterized for Klebsiella pneumoniae (see acireductone dioxygenase [Ni(II)-requiring]) and in rice. The latter was shown to catalyze mostly the Fe2+-acireductone dioxygenase step. Indeed, this enzyme appears to have a preference for Fe2+ rather than Ni2+ suggesting it might be involved mostly in the methionine salvage I (bacteria and plants) rather than the shunt pathway producing the cytotoxic compound 3-S-methylthiopropionate [PMID 16297065].
